# Lysine biosynthesis - Stenotrophomonas geniculata
KEGG pathway sgen00300
Organism: Stenotrophomonas geniculata (Prokaryotes > Bacteria > other Gammaproteobacteria > Stenotrophomonas)
Genes are placed on KEGG's reference pathway by orthology. The organism may not use every step.
Class: Metabolism > Amino acid metabolism

Lysine biosynthesis, succinyl-DAP pathway, aspartate => lysine (module M00016, complete in this genome)
1. L-Aspartate => 4-Phospho-L-aspartate. ATP + L-Aspartate <=> ADP + 4-Phospho-L-aspartate (R00480, EC 2.7.2.4). Catalysed by bifunctional aspartokinase / homoserine dehydrogenase 1: thrA (RKE57_09310); bifunctional diaminopimelate decarboxylase / aspartate kinase: RKE57_05045.
2. 4-Phospho-L-aspartate => L-Aspartate 4-semialdehyde. L-Aspartate 4-semialdehyde + Orthophosphate + NADP+ <=> 4-Phospho-L-aspartate + NADPH + H+ (R02291, EC 1.2.1.11). Catalysed by aspartate-semialdehyde dehydrogenase: RKE57_14905.
3. L-Aspartate 4-semialdehyde => (2S,4S)-4-Hydroxy-2,3,4,5-tetrahydrodipicolinate. L-Aspartate 4-semialdehyde + Pyruvate <=> (2S,4S)-4-Hydroxy-2,3,4,5-tetrahydrodipicolinate + H2O (R10147, EC 4.3.3.7). Catalysed by 4-hydroxy-tetrahydrodipicolinate synthase: dapA (RKE57_08105), RKE57_09205.
4. (2S,4S)-4-Hydroxy-2,3,4,5-tetrahydrodipicolinate => 2,3,4,5-Tetrahydrodipicolinate. 2,3,4,5-Tetrahydrodipicolinate + NAD+ + H2O <=> (2S,4S)-4-Hydroxy-2,3,4,5-tetrahydrodipicolinate + NADH + H+ (R04198, EC 1.17.1.8). Catalysed by 4-hydroxy-tetrahydrodipicolinate reductase: RKE57_09610. Alternatively: 2,3,4,5-Tetrahydrodipicolinate + NADP+ + H2O <=> (2S,4S)-4-Hydroxy-2,3,4,5-tetrahydrodipicolinate + NADPH + H+ (R04199, EC 1.17.1.8). Catalysed by 4-hydroxy-tetrahydrodipicolinate reductase: RKE57_09610.
5. 2,3,4,5-Tetrahydrodipicolinate => N-Succinyl-2-L-amino-6-oxoheptanedioate. Succinyl-CoA + 2,3,4,5-Tetrahydrodipicolinate + H2O <=> CoA + N-Succinyl-2-L-amino-6-oxoheptanedioate (R04365, EC 2.3.1.117). Catalysed by 2,3,4,5-tetrahydropyridine-2,6-dicarboxylate N-succinyltransferase: dapD (RKE57_06810).
6. N-Succinyl-2-L-amino-6-oxoheptanedioate <=> N-Succinyl-LL-2,6-diaminoheptanedioate. N-Succinyl-LL-2,6-diaminoheptanedioate + 2-Oxoglutarate <=> N-Succinyl-2-L-amino-6-oxoheptanedioate + L-Glutamate (R04475, EC 2.6.1.17). Catalysed by acetylornithine/N-succinyldiaminopimelate aminotransferase: RKE57_17170.
7. N-Succinyl-LL-2,6-diaminoheptanedioate => LL-2,6-Diaminoheptanedioate. N-Succinyl-LL-2,6-diaminoheptanedioate + H2O <=> Succinate + LL-2,6-Diaminoheptanedioate (R02734, EC 3.5.1.18). Catalysed by succinyl-diaminopimelate desuccinylase: dapE (RKE57_06825).
8. LL-2,6-Diaminoheptanedioate <=> meso-2,6-Diaminoheptanedioate (R02735, EC 5.1.1.7). Catalysed by diaminopimelate epimerase: dapF (RKE57_18120).
9. meso-2,6-Diaminoheptanedioate => L-Lysine. meso-2,6-Diaminoheptanedioate <=> L-Lysine + CO2 (R00451, EC 4.1.1.20). Catalysed by bifunctional diaminopimelate decarboxylase / aspartate kinase: RKE57_05045.

Further reactions
* meso-2,6-Diaminoheptanedioate => UDP-N-acetylmuramoyl-L-alanyl-gamma-D-glutamyl-meso-2,6-diaminopimelate. ATP + UDP-N-acetylmuramoyl-L-alanyl-D-glutamate + meso-2,6-Diaminoheptanedioate <=> ADP + Orthophosphate + UDP-N-acetylmuramoyl-L-alanyl-gamma-D-glutamyl-meso-2,6-diaminopimelate (R02788, EC 6.3.2.13). Catalysed by UDP-N-acetylmuramoyl-L-alanyl-D-glutamate--2,6-diaminopimelate ligase: RKE57_02905.
* UDP-N-acetylmuramoyl-L-alanyl-gamma-D-glutamyl-meso-2,6-diaminopimelate => UDP-N-acetylmuramoyl-L-alanyl-D-glutamyl-6-carboxy-L-lysyl-D-alanyl-D-alanine. ATP + UDP-N-acetylmuramoyl-L-alanyl-gamma-D-glutamyl-meso-2,6-diaminopimelate + D-Alanyl-D-alanine <=> ADP + Orthophosphate + UDP-N-acetylmuramoyl-L-alanyl-D-glutamyl-6-carboxy-L-lysyl-D-alanyl-D-alanine (R04617, EC 6.3.2.10). Catalysed by UDP-N-acetylmuramoyl-tripeptide--D-alanyl-D-alanine ligase: murF (RKE57_02910).
* L-Homoserine <=> L-Aspartate 4-semialdehyde. L-Homoserine + NAD+ <=> L-Aspartate 4-semialdehyde + NADH + H+ (R01773, EC 1.1.1.3). Catalysed by homoserine dehydrogenase: RKE57_15845; bifunctional aspartokinase / homoserine dehydrogenase 1: thrA.
* L-Homoserine <=> L-Aspartate 4-semialdehyde. L-Homoserine + NADP+ <=> L-Aspartate 4-semialdehyde + NADPH + H+ (R01775, EC 1.1.1.3). Catalysed by homoserine dehydrogenase: RKE57_15845; bifunctional aspartokinase / homoserine dehydrogenase 1: thrA.

Modules complete in this genome
* Lysine biosynthesis, succinyl-DAP pathway, aspartate => lysine (M00016)
